Organism: Capnocytophaga granulosa. Proteins placed by automatic annotation (unreviewed entries).

Sub-pathway: D-alanine from L-alanine
Step 1 of 1: alanine racemase (EC 5.1.1.1). Genes: SAMN05444420_101663 (A0A1H2S4U9)
  L-alanine = D-alanine [RHEA:20249]

Pathway: D-alanine biosynthesis (amino-acid biosynthesis) in Capnocytophaga granulosa.
